Glycine biosynthesis in Roseovarius bejariae

Class: Amino-acid biosynthesis. Proteins placed by automatic annotation (unreviewed entries).

Sub-pathway: glycine from L-serine
Step 1 of 1: glycine hydroxymethyltransferase (EC 2.1.2.1). Genes: glyA (FDP25_12525, A0A844CW11)
  (6R)-5,10-methylene-5,6,7,8-tetrahydrofolate + glycine + H2O = (6S)-5,6,7,8-tetrahydrofolate + L-serine [RHEA:15481]
